Organism: Quercus lobata
Source: MapMan bin assignment (PLAZA 5.0)

Genes assigned to this bin (4):
- QL07p020523
- LOC115963736 (thioredoxin-like 1-2, chloroplastic)
- ACHT2 (atypical CYS HIS rich thioredoxin 2)
- QL07p020591

MapMan bin: Redox homeostasis > thiol-based redox regulation > thioredoxin activities > atypical thioredoxin (ACHT)
Identifier: 10.4.3.5
Parent bin: Redox homeostasis > thiol-based redox regulation > thioredoxin activities
